FAD biosynthesis in Duganella vulcania

Class: Cofactor biosynthesis. Proteins placed by automatic annotation (unreviewed entries).

Sub-pathway: FAD from FMN
Step 1 of 1: FAD synthase (EC 2.7.7.2); riboflavin kinase (EC 2.7.1.26). Genes: GTP81_07935 (A0A845HGP2)
  FMN + ATP + H(+) = FAD + diphosphate [RHEA:17237]
  riboflavin + ATP = FMN + ADP + H(+) [RHEA:14357]
